Cell wall organisation > hemicellulose > arabinogalactan
Salvia bowleyana, MapMan bin assignment (PLAZA 5.0)

Identifier: 21.2.5
Parent bin: Cell wall organisation > hemicellulose
Child terms with annotated genes: Cell wall organisation > hemicellulose > arabinogalactan > biosynthesis (10); Cell wall organisation > hemicellulose > arabinogalactan > modification (3)

Cell wall organisation > hemicellulose > arabinogalactan > biosynthesis (10):
- SalBow1G1277
- SalBow6G1534
- SalBow7G2822
- SalBow7G3260
- SalBow7G1934
- SalBow2G0755
- SalBow7G1617
- SalBow6G2745
- SalBow7G2141
- SalBow3G3014

Cell wall organisation > hemicellulose > arabinogalactan > modification (3):
SalBow3G0329, SalBow6G2088, SalBow6G5146
